Organism: Chara braunii
Source: MapMan bin assignment (PLAZA 5.0)

Protein (1):
CBR_g4873

Protein (1):
CBR_g39569

Deubiquitinase (2):
CBR_g39181 CBR_g19448

MapMan bin: DNA damage response > nucleotide excision repair (NER) > transcription-coupled nucleotide excision repair (TC-NER)
Identifier: 14.6.2
Parent bin: DNA damage response > nucleotide excision repair (NER)
Child terms with annotated genes: DNA damage response > nucleotide excision repair (NER) > transcription-coupled nucleotide excision repair (TC-NER) > DNA repair protein (CSA) (1); DNA damage response > nucleotide excision repair (NER) > transcription-coupled nucleotide excision repair (TC-NER) > DNA repair protein (CSB/ERCC6) (1); DNA damage response > nucleotide excision repair (NER) > transcription-coupled nucleotide excision repair (TC-NER) > deubiquitinase (UBP12-13) (2)
